Lipoate biosynthesis in Alkalihalophilus pseudofirmus OF4

Genome GCF_000005825.2 (Bacilli); 2 of 3 orthologous groups present.

- LipA, Lipoate synthase (COG0320; EC 2.8.1.8): BPOF4_RS16380 (WP_012960331.1, 304 aa)
  [[Fe-S] cluster scaffold protein carrying a second [4Fe-4S](2+) cluster] + N(6)-octanoyl-L-lysyl-[protein] + 2 oxidized [2Fe-2S]-[ferredoxin] + 2 S-adenosyl-L-methionine + 4 H(+) = [[Fe-S] cluster scaffold protein] + N(6)-[(R)-dihydrolipoyl]-L-lysyl-[protein] + 4 Fe(3+) + 2 hydrogen sulfide + 2 5'-deoxyadenosine + 2 L-methionine + 2 reduced [2Fe-2S]-[ferredoxin]
- LplA, Lipoate-protein ligase A (COG0095; EC 6.3.1.20): BPOF4_RS05035 (WP_012957997.1, 329 aa), BPOF4_RS13140 (WP_012959677.1, 277 aa), BPOF4_RS18450 (WP_148229547.1, 285 aa)
  L-lysyl-[lipoyl-carrier protein] + (R)-lipoate + ATP = N(6)-[(R)-lipoyl]-L-lysyl-[lipoyl-carrier protein] + AMP + diphosphate + H(+)
Not found in this genome: LipB (COG0321)
